CTP biosynthesis via de novo pathway in Bubo bubo

Class: Pyrimidine metabolism. Proteins placed by automatic annotation (unreviewed entries).

Sub-pathway: CTP from UDP
Step 2 of 2: CTP synthase (glutamine hydrolyzing) (EC 6.3.4.2). Genes: ENSBOBG00000001824.1 (A0A8C0EEU2), ENSBOBG00000007761.1 (A0A8C0F3Z5)
  UTP + L-glutamine + ATP + H2O = CTP + L-glutamate + ADP + phosphate + 2 H(+) [RHEA:26426]
